Organism: Mus musculus (translated from human by orthology)

Regulation collected from pathway and interaction resources:
- Atm (Serine-protein kinase ATM) acts on [this gene product] [SPIKE; PMID 17525332]
- Ar (Androgen receptor) regulates transcription of [this gene product] [HTRIdb; PMID 20610535]

Target: Purb
Identifier: O35295
Protein name: Transcriptional regulator protein Pur-beta